Cysteine biosynthesis in Actinotalea JY-7876

Genome GCF_014042015.1 (Actinomycetota); 2 of 8 orthologous groups present.

- CysE, Serine acetyltransferase (COG1045; EC 2.3.1.30): H2O74_RS05655 (WP_182113509.1, 194 aa)
- CysK, Cysteine synthase (COG0031; EC 2.5.1.47): H2O74_RS04250 (WP_182113277.1, 468 aa), H2O74_RS05660 (WP_182113510.1, 311 aa)
Not found in this genome: CysN (COG2895), MET3 (COG2046), CysC (COG0529), CysH (COG0175), CysJ (COG0369), CysI (COG0155)
